Elovl7
Organism: Rattus norvegicus (translated from human by orthology)
Identifier: D4ADY9
Protein name: Very long chain fatty acid elongase 7

Regulation collected from pathway and interaction resources:
- Ppara (Peroxisome proliferator-activated receptor alpha) activates Elovl7 [SPIKE; PMID 20813756]